Pyruvate metabolism in Hyphomonas adhaerens MHS 3
Subsystem of EMBL GEMs Hyphomonas adhaerens MHS 3, a genome-scale metabolic model of Hyphomonas adhaerens MHS 3. It holds 10 reactions and 12 genes.
The model file names no subsystems; reactions are grouped by the subsystem or pathway that their identifiers have in BiGG, VMH, KEGG or MetaCyc, so a group may be only a fragment of its pathway.

- Acetate + ATP <-> Acetyl phosphate + ADP in the cytosol. Acetate kinase (EC 2.7.2.15), encoded by WP_035573871.1.
- Acetyl-CoA + Phosphate <-> Acetyl phosphate + CoA in the cytosol. Phosphotransacetylase (EC 2.3.1.8), encoded by WP_035573864.1.
- Acetate + ATP + CoA -> Acetyl-CoA + AMP + Diphosphate in the cytosol. Acetyl-CoA synthetase (EC 6.2.1.1), encoded by WP_035570963.1 or WP_035573627.1 or WP_051596131.1.
- Acetaldehyde + CoA + NAD+ <-> Acetyl-CoA + H+ + NADH in the cytosol. Acetaldehyde dehydrogenase (acetylating) (EC 1.2.1.10), encoded by WP_035570982.1.
- Acetol + H+ + NADPH -> (S)-Propane-1,2-diol + NADP+ in the cytosol. Aldose reductase (acetol), no gene assigned.
- L-Lactate <-> D-Lactate in the cytosol. Lactate racemase (EC 5.1.2.1), no gene assigned.
- Reduced glutathione + D-Lactaldehyde + NAD+ <-> H+ + (R)-S-Lactoylglutathione + NADH in the cytosol. D-Lactaldehyde NAD+ oxidoreductase (glutathione-formylating), encoded by WP_035569776.1 or WP_035570421.1.
- H+ + Oxaloacetate -> CO2 + Pyruvate in the cytosol. Oxaloacetate decarboxylase (EC 4.1.1.3), encoded by WP_051596262.1.
- Acetaldehyde + H+ + NADH -> Ethanol + NAD+ in the cytosol. Alcohol dehydrogenase  reverse rxn  acetaldehyde   ethanol (EC 1.1.1.71), encoded by WP_035569343.1 or WP_035570794.1 or WP_035573039.1.
- Ethanol + NAD+ <-> Acetaldehyde + H+ + NADH in the cytosol. Alcohol dehydrogenase (ethanol) (EC 1.1.1.71), encoded by WP_035569343.1 or WP_035570421.1 or WP_035570794.1 or WP_035573039.1.